protein S-nitrosylation and denitrosylation

Organism: Rhodobacter sphaeroides 2.4.1
Source: GCF_000012905Cyc 28.1 (computationally predicted pathway/genome database)

Steps:
1. a [protein]-L-cysteine + nitric oxide + dioxygen => a [protein] 3-nitrosothio-L-alanine + superoxide + H+ (RXN-17880)
   no enzyme is linked to this step in the database
2. a [protein] 3-nitrosothio-L-alanine + glutathione <=> a [protein]-L-cysteine + S-nitrosoglutathione (RXN-17887; spontaneous)
3. S-nitrosoglutathione + NADH + H+ => S-(hydroxysulfenamide)glutathione + NAD+ (EC 1.1.1.284; RXN-17884)
   enzyme: Alcohol dehydrogenase class III, encoded by adhI (RSP_2576)
   enzyme: Putative Glutathione-dependent formaldehyde dehydrogenase, encoded by fdh (RSP_3104)
4. S-(hydroxysulfenamide)glutathione + glutathione => glutathione disulfide + hydroxylamine (RXN-17886; spontaneous)
5. 2 H+ + hydroxylamine + NADH => ammonium + H2O + NAD+ (EC 1.7.1.10; HYDROXYLAMINE-REDUCTASE-NADH-RXN)
   no enzyme is linked to this step in the database

Genes (2): adhI, fdh

Identifier: PWY-7798
Pathway class: Protein Modification
Evidence: computational
